Organism: Lactuca sativa
Source: MapMan bin assignment (PLAZA 5.0)

Genes assigned to this bin (2):
- Lsat_1_v5_gn_3_33041
- Lsat_1_v5_gn_3_33081

MapMan bin: RNA processing > pre-mRNA splicing > spliceosome assembly and disassembly > RNA helicase activities > RNA helicase (Prp28)
Identifier: 16.2.7.1.3
Parent bin: RNA processing > pre-mRNA splicing > spliceosome assembly and disassembly > RNA helicase activities
